# Pseudomonas fragariae (ex Marin et al. 2024) USA0005

Carbohydrate-active enzymes of this genome, by CAZy family (locus or protein name [GenBank protein]).
Taxonomy ID: 3080056
Lineage: cellular organisms; Bacteria; Pseudomonadati; Pseudomonadota; Gammaproteobacteria; Pseudomonadales; Pseudomonadaceae; Pseudomonas
Glycoside Hydrolases (GH) in 40 proteins; GlycosylTransferases (GT) in 49 proteins; Polysaccharide Lyases (PL) in 7 proteins; Carbohydrate Esterases (CE) in 2 proteins; Auxiliary Activitys (AA) in 1 proteins; Carbohydrate-Binding Modules (CBM) in 9 proteins

GH1 (1): ACTABV_08815 [XYX31383.1]
GH3 (5): ACTABV_02415 (BglX) [XYX30221.1]; ACTABV_06830 [XYX31029.1]; ACTABV_13430 [XYX32148.1]; ACTABV_07430 [XYX31142.1]; ACTABV_06135 (NagZ) [XYX32087.1]
GH5 (1): ACTABV_19195 [XYX28651.1]
GH13 (5): ACTABV_11405 [XYX31856.1]; ACTABV_09780 [XYX31556.1]; ACTABV_09775 (TreS) [XYX31555.1]; ACTABV_08550 (TreS) [XYX31335.1]; ACTABV_07635 [XYX31180.1]
GH15 (2): ACTABV_10815 [XYX31751.1]; ACTABV_07680 [XYX31189.1]
GH17+GT2 (1): ACTABV_15135 [XYX27908.1]
GH18+CBM12 (1): ACTABV_20205 [XYX28836.1]
GH19 (1): ACTABV_19095 [XYX28632.1]
GH23 (4): ACTABV_15870 [XYX28048.1]; ACTABV_06070 [XYX30889.1]; ACTABV_15455 (MltF) [XYX27970.1]; ACTABV_12000 [XYX31971.1]
GH23+CBM50+CBM50+CBM50 (1): ACTABV_13530 [XYX27614.1]
GH32 (1): ACTABV_18030 [XYX28441.1]
GH33 (1): ACTABV_04980 [XYX30685.1]
GH39 (1): ACTABV_06015 [XYX30878.1]
GH68 (2): ACTABV_11780 [XYX31929.1]; ACTABV_18055 [XYX28445.1]
GH73 (1): ACTABV_05165 (FlgJ) [XYX30720.1]
GH77 (1): ACTABV_07640 (MalQ) [XYX31181.1]
GH102 (1): ACTABV_17380 (MltA) [XYX28325.1]
GH103 (2): ACTABV_00605 [XYX29881.1]; ACTABV_00575 (MltB) [XYX29875.1]
GH128 (1): ACTABV_07445 [XYX31144.1]
GH186 (3): ACTABV_12660 [XYX32141.1]; ACTABV_23765 [XYX29484.1]; ACTABV_21580 [XYX29080.1]
GHnc (1): ACTABV_17925 [XYX28421.1]
GT2 (14): ACTABV_06440 [XYX30961.1]; ACTABV_08985 (ArnC) [XYX31411.1]; ACTABV_16510 (Alg8) [XYX28166.1]; ACTABV_05185 [XYX30724.1]; ACTABV_07605 [XYX31174.1]; ACTABV_21680 [XYX29096.1]; ACTABV_17195 [XYX28295.1]; ACTABV_17220 [XYX32174.1]; ACTABV_16090 [XYX28088.1]; ACTABV_11600 [XYX31893.1]; ACTABV_17160 [XYX28289.1]; ACTABV_23770 (MdoH) [XYX29485.1]; ACTABV_24070 [XYX29538.1]; ACTABV_06420 [XYX30957.1]
GT2+GT2 (3): ACTABV_05180 [XYX30723.1]; ACTABV_17210 [XYX28298.1]; ACTABV_17180 [XYX28292.1]
GT4 (10): ACTABV_24565 [XYX29635.1]; ACTABV_16780 [XYX28219.1]; ACTABV_06005 [XYX30876.1]; ACTABV_06415 [XYX30956.1]; ACTABV_08805 [XYX32112.1]; ACTABV_06410 [XYX30955.1]; ACTABV_24530 [XYX29628.1]; ACTABV_06010 [XYX30877.1]; ACTABV_06020 [XYX30879.1]; ACTABV_06405 [XYX30954.1]
GT5 (1): ACTABV_07650 (GlgA) [XYX31183.1]
GT9 (2): ACTABV_24520 (WaaF) [XYX29626.1]; ACTABV_24525 (WaaC) [XYX29627.1]
GT19 (1): ACTABV_15015 (LpxB) [XYX27884.1]
GT28 (1): ACTABV_01855 (MurG) [XYX30114.1]
GT30 (1): ACTABV_24630 (WaaA) [XYX29648.1]
GT32 (1): ACTABV_16565 [XYX28177.1]
GT35 (1): ACTABV_23750 [XYX29481.1]
GT51 (4): ACTABV_00455 (PbpC) [XYX29854.1]; ACTABV_23915 [XYX32236.1]; ACTABV_20355 (MtgA) [XYX28864.1]; ACTABV_17610 (MrcB) [XYX28361.1]
GT73 (1): ACTABV_09745 [XYX31549.1]
GT83 (1): ACTABV_09000 (ArnT) [XYX31414.1]
GT104 (1): ACTABV_04320 (EarP) [XYX30571.1]
GT119 (2): ACTABV_00570 (RodA) [XYX32039.1]; ACTABV_01850 (FtsW) [XYX30113.1]
GTnc (4): ACTABV_05050 [XYX30698.1]; ACTABV_16690 [XYX28201.1]; ACTABV_24580 [XYX29638.1]; ACTABV_10020 [XYX31601.1]
PL1 (2): ACTABV_03240 [XYX30374.1]; ACTABV_02455 [XYX30228.1]
PL3 (1): ACTABV_15895 [XYX28053.1]
PL5 (1): ACTABV_16540 [XYX28172.1]
PL7 (2): ACTABV_05660 [XYX30814.1]; ACTABV_24450 [XYX29612.1]
PL9 (1): ACTABV_17535 [XYX28351.1]
CE4 (1): ACTABV_13270 (PuuE) [XYX27571.1]
CE11 (1): ACTABV_01885 (LpxC) [XYX30120.1]
AA10 (1): ACTABV_08315 [XYX31298.1]
CBM48+GH13 (3): ACTABV_07645 (TreZ) [XYX31182.1]; ACTABV_09770 (GlgB) [XYX31554.1]; ACTABV_07625 (GlgX) [XYX31178.1]
CBM50 (4): ACTABV_20890 (LysM) [XYX28956.1]; ACTABV_14930 [XYX27868.1]; ACTABV_24775 [XYX29672.1]; ACTABV_21915 [XYX29139.1]